Organism: Lonicera japonica
Source: MapMan bin assignment (PLAZA 5.0)

Catalytic component NAA20 (1):
Lj1A47G37

Auxiliary component NAA25 (1):
Lj1C127G1

MapMan bin: Protein modification > acetylation > NatB N-terminal acetylase complex
Identifier: 18.2.2
Parent bin: Protein modification > acetylation
Child terms with annotated genes: Protein modification > acetylation > NatB N-terminal acetylase complex > catalytic component NAA20 (1); Protein modification > acetylation > NatB N-terminal acetylase complex > auxiliary component NAA25 (1)
